# Ascorbate and aldarate metabolism - Crassostrea virginica (eastern oyster)
KEGG pathway cvn00053
Organism: Crassostrea virginica (eastern oyster) (Eukaryotes > Animals > other Protostomes > Mollusks)
Derived from the reference map by orthology, which does not show that the pathway is active here.
Class: Metabolism > Carbohydrate metabolism

[Reactions]
UDP-glucose => UDP-glucuronate. UDP-glucose + H2O + 2 NAD+ <=> UDP-glucuronate + 2 NADH + 2 H+ (R00286, EC 1.1.1.22). Catalysed by UDPglucose 6-dehydrogenase: 111124535, 111124599.
beta-D-Glucuronoside => D-Glucuronate. H2O + beta-D-Glucuronoside <=> D-Glucuronate + Alcohol (R01478, EC 3.2.1.31). Catalysed by beta-glucuronidase: 111135080.
L-Gulonate <=> L-Gulono-1,4-lactone. L-Gulono-1,4-lactone + H2O <=> L-Gulonate (R02933, EC 3.1.1.17). Catalysed by gluconolactonase: 111120853, 111121418, 111121420.
myo-Inositol => D-Glucuronate. myo-Inositol + Oxygen <=> D-Glucuronate + H2O (R01184, EC 1.13.99.1). Catalysed by inositol oxygenase: 111127562.
L-Galactose => L-Galactono-1,4-lactone. L-Galactose + NAD+ <=> L-Galactono-1,4-lactone + NADH + H+ (R07675, EC 1.1.1.122). Catalysed by D-threo-aldose 1-dehydrogenase: 111120051.
D-Glucuronolactone <=> D-Glucarate. D-Glucuronolactone + NAD+ + 2 H2O <=> D-Glucarate + NADH + H+ (R02957, EC 1.2.1.3). Catalysed by aldehyde dehydrogenase (NAD+): 111103451, 111103498, 111130419; aldehyde dehydrogenase family 9 member A1: 111112920, 111115614; aldehyde dehydrogenase family 7 member A1: 111130726, 111131063.
2,5-Dioxopentanoate <=> 2-Oxoglutarate. 2,5-Dioxopentanoate + NADP+ + H2O <=> 2-Oxoglutarate + NADPH + H+ (R00264, EC 1.2.1.3). Catalysed by aldehyde dehydrogenase (NAD+): 111103451, 111103498, 111130419.
